Pathway: Tyrosine metabolism - Sphaerodactylus townsendi (Townsend's least gecko)
KEGG pathway stow00350
Organism: Sphaerodactylus townsendi (Townsend's least gecko) (Eukaryotes > Animals > Reptiles > Squamata)
Genes are placed on KEGG's reference pathway by orthology. The organism may not use every step.
Class: Metabolism > Amino acid metabolism

Tyrosine degradation, tyrosine => homogentisate (module M00044, complete in this genome):
Step 1: L-Tyrosine => 3-(4-Hydroxyphenyl)pyruvate. L-Tyrosine + 2-Oxoglutarate <=> 3-(4-Hydroxyphenyl)pyruvate + L-Glutamate (R00734, EC 2.6.1.1, 2.6.1.5). Catalysed by tyrosine aminotransferase: TAT (125443674); aspartate aminotransferase, cytoplasmic: GOT1L1 (125442033), GOT1 (125438342), 125438461; aspartate aminotransferase, mitochondrial: GOT2 (125443492). Alternatively: L-Tyrosine + H2O + Oxygen <=> 3-(4-Hydroxyphenyl)pyruvate + Ammonia + Hydrogen peroxide (R00729, EC 1.4.3.2). Catalysed by L-amino-acid oxidase: IL4I1 (125427720).
Step 2: 3-(4-Hydroxyphenyl)pyruvate => Homogentisate. 3-(4-Hydroxyphenyl)pyruvate + Oxygen <=> Homogentisate + CO2 (R02521, EC 1.13.11.27). Catalysed by 4-hydroxyphenylpyruvate dioxygenase: HPD (125442811).
Step 3: Homogentisate => 4-Maleylacetoacetate. Homogentisate + Oxygen <=> 4-Maleylacetoacetate (R02519, EC 1.13.11.5). Catalysed by homogentisate 1,2-dioxygenase: HGD (125437077), 125437081.
Step 4: 4-Maleylacetoacetate <=> 4-Fumarylacetoacetate (R03181, EC 5.2.1.2). Catalysed by maleylacetoacetate isomerase: GSTZ1 (125425709).
Step 5: 4-Fumarylacetoacetate => Acetoacetate + Fumarate. Acetoacetate + Fumarate <=> 4-Fumarylacetoacetate + H2O (R01364, EC 3.7.1.2). Catalysed by fumarylacetoacetase: FAH (125446114).

Catecholamine biosynthesis, tyrosine => dopamine => noradrenaline => adrenaline (module M00042, complete in this genome):
Step 1: L-Tyrosine => 3,4-Dihydroxy-L-phenylalanine. L-Tyrosine + Oxygen <=> 3,4-Dihydroxy-L-phenylalanine + H2O (R00731, EC 1.14.18.1). Catalysed by tyrosinase: TYR (125431508). Alternatively: Tetrahydrobiopterin + L-Tyrosine + Oxygen <=> 3,4-Dihydroxy-L-phenylalanine + Dihydrobiopterin + H2O (R01815, EC 1.14.16.2). Catalysed by tyrosine 3-monooxygenase: 125435334, TH (125425715).
Step 2: 3,4-Dihydroxy-L-phenylalanine => Dopamine. 3,4-Dihydroxy-L-phenylalanine <=> Dopamine + CO2 (R02080, EC 4.1.1.28). Catalysed by aromatic-L-amino-acid/L-tryptophan decarboxylase: DDC (125441286).
Step 3: Dopamine => L-Noradrenaline. Dopamine + 2 Ascorbate + Oxygen <=> L-Noradrenaline + 2 Monodehydroascorbate + H2O (R02535, EC 1.14.17.1). Catalysed by dopamine beta-monooxygenase: DBH (125441929).
Step 4: L-Noradrenaline => L-Adrenaline. S-Adenosyl-L-methionine + L-Noradrenaline <=> S-Adenosyl-L-homocysteine + L-Adrenaline (R02533, EC 2.1.1.28). Catalysed by phenylethanolamine N-methyltransferase: PNMT (125445179).

Thyroid hormone biosynthesis, tyrosine => triiodothyronine/thyroxine (module M00043, complete in this genome):
Step 1: L-Tyrosine => 3-Iodo-L-tyrosine. Hydroiodic acid + 3-Iodo-L-tyrosine <=> Iodine + L-Tyrosine (R03539, EC 1.11.1.8). Catalysed by thyroid peroxidase: 125426778, TPO (125439527).
Step 2: 3-Iodo-L-tyrosine => 3,5-Diiodo-L-tyrosine. Hydroiodic acid + 3,5-Diiodo-L-tyrosine <=> 3-Iodo-L-tyrosine + Iodine (R03973, EC 1.11.1.8). Catalysed by thyroid peroxidase: 125426778, TPO.
Step 3: 3,5-Diiodo-L-tyrosine => Triiodothyronine. 3-Iodo-L-tyrosine + 3,5-Diiodo-L-tyrosine + Hydrogen peroxide <=> Triiodothyronine + Dehydroalanine + 2 H2O (R03953, EC 1.11.1.8). Catalysed by thyroid peroxidase: 125426778, TPO.
Step 4: From the product of step 2: 3,5-Diiodo-L-tyrosine => Thyroxine. 2 3,5-Diiodo-L-tyrosine + Hydrogen peroxide <=> Thyroxine + Dehydroalanine + 2 H2O (R03208, EC 1.11.1.8). Catalysed by thyroid peroxidase: 125426778, TPO.

Further reactions:
* 3,4-Dihydroxyphenylacetaldehyde => 3,4-Dihydroxyphenylacetate. 3,4-Dihydroxyphenylacetaldehyde + NAD+ + H2O <=> 3,4-Dihydroxyphenylacetate + NADH + H+ (R03300, EC 1.2.1.5). Catalysed by aldehyde dehydrogenase (NAD(P)+): 125426715, 125426805, ALDH3B1 (125427262).
* 3,4-Dihydroxyphenylacetate => Homovanillate. S-Adenosyl-L-methionine + 3,4-Dihydroxyphenylacetate <=> S-Adenosyl-L-homocysteine + Homovanillate (R03304, EC 2.1.1.6). Catalysed by catechol O-methyltransferase: COMT (125442532), 125431881.
* 3,4-Dihydroxyphenylacetaldehyde => 3,4-Dihydroxyphenylacetate. 3,4-Dihydroxyphenylacetaldehyde + NADP+ + H2O <=> 3,4-Dihydroxyphenylacetate + NADPH + H+ (R03302, EC 1.2.1.5). Catalysed by aldehyde dehydrogenase (NAD(P)+): 125426715, 125426805, ALDH3B1.
* L-Dopachrome <=> 5,6-Dihydroxyindole-2-carboxylate (R03673, EC 5.3.3.12). Catalysed by dopachrome tautomerase: DCT (125431933).
* 5,6-Dihydroxyindole-2-carboxylate => 5,6-Indolequinone-2-carboxylic acid. 2 5,6-Dihydroxyindole-2-carboxylate + Oxygen <=> 2 5,6-Indolequinone-2-carboxylic acid + 2 H2O (R08965, EC 1.14.18.-). Catalysed by tyrosinase-related protein 1: TYRP1 (125437128).
* 5,6-Dihydroxyindole => Indole-5,6-quinone. 2 5,6-Dihydroxyindole + Oxygen <=> 2 Indole-5,6-quinone + 2 H2O (R04884, EC 1.14.18.1). Catalysed by tyrosinase: TYR.
* L-Tyrosine => Tyramine. L-Tyrosine <=> Tyramine + CO2 (R00736, EC 4.1.1.28). Catalysed by aromatic-L-amino-acid/L-tryptophan decarboxylase: DDC.
* Tyramine => 4-Hydroxyphenylacetaldehyde. Tyramine + H2O + Oxygen <=> 4-Hydroxyphenylacetaldehyde + Ammonia + Hydrogen peroxide (R02382, EC 1.4.3.21, 1.4.3.4). Catalysed by monoamine oxidase: 125430858, 125431848; primary-amine oxidase: 125444856, 125444857, 125444858, 125445251.
* 4-Hydroxyphenylacetaldehyde <=> 4-Hydroxyphenylacetate. 4-Hydroxyphenylacetaldehyde + NAD+ + H2O <=> 4-Hydroxyphenylacetate + NADH + H+ (R02695, EC 1.2.1.5). Catalysed by aldehyde dehydrogenase (NAD(P)+): 125426715, 125426805, ALDH3B1.
* 3-Fumarylpyruvate => Pyruvate + Fumarate. 3-Fumarylpyruvate + H2O <=> Fumarate + Pyruvate (R01085, EC 3.7.1.5). Catalysed by acylpyruvate hydrolase: FAHD1 (125431651).
* Gentisate aldehyde => 2,5-Dihydroxybenzoate. 2,5-Dihydroxybenzoate + Hydrogen peroxide <=> Gentisate aldehyde + Oxygen + H2O (R02657, EC 1.2.3.1). Catalysed by aldehyde oxidase: 125426207, 125427118, 125427247.
* 4-Hydroxyphenylacetaldehyde <=> 4-Hydroxyphenylacetate. 4-Hydroxyphenylacetaldehyde + NADP+ + H2O <=> 4-Hydroxyphenylacetate + NADPH + H+ (R02697, EC 1.2.1.5). Catalysed by aldehyde dehydrogenase (NAD(P)+): 125426715, 125426805, ALDH3B1.
* L-Tyrosine => Dopaquinone. 3,4-Dihydroxy-L-phenylalanine + L-Tyrosine + Oxygen <=> Dopaquinone + 3,4-Dihydroxy-L-phenylalanine + H2O (R02078, EC 1.14.18.1). Catalysed by tyrosinase: TYR.
* 3-(4-Hydroxyphenyl)pyruvate <=> 2-Hydroxy-3-(4-hydroxyphenyl)propenoate (R03342, EC 5.3.2.1). Catalysed by phenylpyruvate tautomerase: MIF (125442358).
* Dopamine => 3,4-Dihydroxyphenylacetaldehyde. Dopamine + H2O + Oxygen <=> 3,4-Dihydroxyphenylacetaldehyde + Ammonia + Hydrogen peroxide (R04300, EC 1.4.3.21, 1.4.3.4). Catalysed by monoamine oxidase: 125430858, 125431848; primary-amine oxidase: 125444856, 125444857, 125444858, 125445251.
* Dopamine => 3-Methoxytyramine. S-Adenosyl-L-methionine + Dopamine <=> S-Adenosyl-L-homocysteine + 3-Methoxytyramine (R04301, EC 2.1.1.6). Catalysed by catechol O-methyltransferase: COMT, 125431881.
* 3-Methoxytyramine => 3-Methoxy-4-hydroxyphenylacetaldehyde. 3-Methoxytyramine + H2O + Oxygen <=> 3-Methoxy-4-hydroxyphenylacetaldehyde + Hydrogen peroxide + Ammonia (R04890, EC 1.4.3.4). Catalysed by monoamine oxidase: 125430858, 125431848.
* 3-Methoxy-4-hydroxyphenylacetaldehyde => Homovanillate. 3-Methoxy-4-hydroxyphenylacetaldehyde + NAD+ + H2O <=> Homovanillate + NADH + H+ (R04888, EC 1.2.1.5). Catalysed by aldehyde dehydrogenase (NAD(P)+): 125426715, 125426805, ALDH3B1.
* 3-Methoxy-4-hydroxyphenylacetaldehyde => Homovanillate. 3-Methoxy-4-hydroxyphenylacetaldehyde + NADP+ + H2O <=> Homovanillate + NADPH + H+ (R04889, EC 1.2.1.5). Catalysed by aldehyde dehydrogenase (NAD(P)+): 125426715, 125426805, ALDH3B1.
* L-Noradrenaline => 3,4-Dihydroxymandelaldehyde. L-Noradrenaline + H2O + Oxygen <=> 3,4-Dihydroxymandelaldehyde + Ammonia + Hydrogen peroxide (R02532, EC 1.4.3.4). Catalysed by monoamine oxidase: 125430858, 125431848.
* 3,4-Dihydroxymandelaldehyde <=> 3,4-Dihydroxymandelate. 3,4-Dihydroxymandelaldehyde + NAD+ + H2O <=> 3,4-Dihydroxymandelate + NADH + H+ (R04882, EC 1.2.1.5). Catalysed by aldehyde dehydrogenase (NAD(P)+): 125426715, 125426805, ALDH3B1.
* 3,4-Dihydroxymandelate <=> 3-Methoxy-4-hydroxymandelate. S-Adenosyl-L-methionine + 3,4-Dihydroxymandelate <=> S-Adenosyl-L-homocysteine + 3-Methoxy-4-hydroxymandelate (R04887, EC 2.1.1.6). Catalysed by catechol O-methyltransferase: COMT, 125431881.
* 3,4-Dihydroxymandelaldehyde <=> 3,4-Dihydroxymandelate. 3,4-Dihydroxymandelaldehyde + NADP+ + H2O <=> 3,4-Dihydroxymandelate + NADPH + H+ (R04883, EC 1.2.1.5). Catalysed by aldehyde dehydrogenase (NAD(P)+): 125426715, 125426805, ALDH3B1.
* L-Noradrenaline => L-Normetanephrine. S-Adenosyl-L-methionine + L-Noradrenaline <=> S-Adenosyl-L-homocysteine + L-Normetanephrine (R02534, EC 2.1.1.6). Catalysed by catechol O-methyltransferase: COMT, 125431881.
* L-Normetanephrine => 3-Methoxy-4-hydroxyphenylglycolaldehyde. L-Normetanephrine + H2O + Oxygen <=> 3-Methoxy-4-hydroxyphenylglycolaldehyde + Ammonia + Hydrogen peroxide (R04893, EC 1.4.3.4). Catalysed by monoamine oxidase: 125430858, 125431848.
* 3-Methoxy-4-hydroxyphenylglycolaldehyde => 3-Methoxy-4-hydroxymandelate. 3-Methoxy-4-hydroxyphenylglycolaldehyde + NAD+ + H2O <=> 3-Methoxy-4-hydroxymandelate + NADH + H+ (R04891, EC 1.2.1.5). Catalysed by aldehyde dehydrogenase (NAD(P)+): 125426715, 125426805, ALDH3B1.
* 3-Methoxy-4-hydroxyphenylglycolaldehyde => 3-Methoxy-4-hydroxymandelate. 3-Methoxy-4-hydroxyphenylglycolaldehyde + NADP+ + H2O <=> 3-Methoxy-4-hydroxymandelate + NADPH + H+ (R04892, EC 1.2.1.5). Catalysed by aldehyde dehydrogenase (NAD(P)+): 125426715, 125426805, ALDH3B1.
* L-Adrenaline => 3,4-Dihydroxymandelaldehyde. L-Adrenaline + H2O + Oxygen <=> 3,4-Dihydroxymandelaldehyde + Methylamine + Hydrogen peroxide (R02919, EC 1.4.3.4). Catalysed by monoamine oxidase: 125430858, 125431848.
* L-Adrenaline => L-Metanephrine. S-Adenosyl-L-methionine + L-Adrenaline <=> S-Adenosyl-L-homocysteine + L-Metanephrine (R02920, EC 2.1.1.6). Catalysed by catechol O-methyltransferase: COMT, 125431881.
* L-Metanephrine => 3-Methoxy-4-hydroxyphenylglycolaldehyde. L-Metanephrine + H2O + Oxygen <=> 3-Methoxy-4-hydroxyphenylglycolaldehyde + Hydrogen peroxide + Methylamine (R04894, EC 1.4.3.4). Catalysed by monoamine oxidase: 125430858, 125431848.
* 3,4-Dihydroxyphenylethyleneglycol <=> 3,4-Dihydroxymandelaldehyde. 3,4-Dihydroxyphenylethyleneglycol + NAD+ <=> 3,4-Dihydroxymandelaldehyde + NADH + H+ (R04880, EC 1.1.1.1). Catalysed by S-(hydroxymethyl)glutathione dehydrogenase / alcohol dehydrogenase: 125440355; alcohol dehydrogenase 1/7: 125439868, 125439870, 125439871, 125439881, 125440306.
* 3,4-Dihydroxyphenylethyleneglycol => 3-Methoxy-4-hydroxyphenylethyleneglycol. S-Adenosyl-L-methionine + 3,4-Dihydroxyphenylethyleneglycol <=> S-Adenosyl-L-homocysteine + 3-Methoxy-4-hydroxyphenylethyleneglycol (R04881, EC 2.1.1.6). Catalysed by catechol O-methyltransferase: COMT, 125431881.

Compounds on the reference map, across all species:
Pyruvate; Succinate; L-Tyrosine; Fumarate; Phenol; Acetoacetate; Succinate semialdehyde; 3,4-Dihydroxy-L-phenylalanine; Tyramine; Hydroquinone; Homogentisate; L-Noradrenaline; 2,5-Dihydroxybenzoate; 4-Hydroxyphenylacetate; L-Adrenaline; 4-Coumarate; Dopaquinone; 4-Maleylacetoacetate; 3,5-Diiodo-L-tyrosine; 4-Fumarylacetoacetate; 3,4-Dihydroxyphenylacetate; 3-(4-Hydroxyphenyl)pyruvate; Maleic acid; L-Dopachrome; Thyroxine; Rosmarinate; Maleylpyruvate; N-Methyltyramine; Triiodothyronine; 3-Fumarylpyruvate; 3-Iodo-L-tyrosine; 2-Oxohept-3-enedioate; 4-Chlorophenylacetate; Dopamine; 4-Hydroxyphenylacetaldehyde; (R)-3-(4-Hydroxyphenyl)lactate; 3,4-Dihydroxyphenylacetaldehyde; 3-(3,4-Dihydroxyphenyl)pyruvate; 5-Carboxy-2-oxohept-3-enedioate; 5,6-Dihydroxyindole-2-carboxylate; 5-Carboxymethyl-2-hydroxymuconate; 3-Amino-3-(4-hydroxyphenyl)propanoate; 2-Hydroxy-5-carboxymethylmuconate semialdehyde; 4-(L-Alanin-3-yl)-2-hydroxy-cis,cis-muconate 6-semialdehyde; 5-(L-Alanin-3-yl)-2-hydroxy-cis,cis-muconate 6-semialdehyde; 4-Hydroxyphenylacetyl-CoA; 2-Hydroxy-3-(4-hydroxyphenyl)propenoate; 3,4-Dihydroxyphenylethyleneglycol; 3,4-Dihydroxymandelaldehyde; 5,6-Dihydroxyindole; Indole-5,6-quinone; 3,4-Dihydroxymandelate; 3-Methoxy-4-hydroxyphenylacetaldehyde; Homovanillate; 3-Methoxy-4-hydroxyphenylglycolaldehyde; 3-Methoxy-4-hydroxymandelate; Gentisate aldehyde; 3-Methoxytyramine; L-Metanephrine; L-Normetanephrine; 3-Hydroxyphenylacetate; 3-Methoxy-4-hydroxyphenylethyleneglycol; 4-Hydroxyphenylacetylglutamic acid; p-Hydroxyphenylacetylglycine; 2-Hydroxyhepta-2,4-dienedioate; 2-Carboxy-2,3-dihydro-5,6-dihydroxyindole; 4-Hydroxyphenylethanol; Salidroside; Stizolobate; Stizolobinate; Hordenine; 2,4-Dihydroxyhept-2-enedioate; 3,4-Dihydroxyphenylpropanoate; Cysteinyldopa; Phaeomelanin; Eumelanin; 5,6-Indolequinone-2-carboxylic acid; (R)-3-(3,4-Dihydroxyphenyl)lactate

Modules complete in this genome:
* Thyroid hormone biosynthesis, tyrosine => triiodothyronine/thyroxine (M00043)
* Catecholamine biosynthesis, tyrosine => dopamine => noradrenaline => adrenaline (M00042)
* Tyrosine degradation, tyrosine => homogentisate (M00044)

Related pathways:
* Citrate cycle (TCA cycle); Phenylalanine metabolism; Phenylalanine, tyrosine and tryptophan biosynthesis; Pyruvate metabolism; Butanoate metabolism
